Pancreatic secretion - Neophocaena asiaeorientalis asiaeorientalis (Yangtze finless porpoise)
KEGG pathway nasi04972
Organism: Neophocaena asiaeorientalis asiaeorientalis (Yangtze finless porpoise) (Eukaryotes > Animals > Mammals > Artiodactyla)
Derived from the reference map by orthology, which does not show that the pathway is active here.
Class: Organismal Systems > Digestive system

Interactions and regulation (reference wiring, genes placed by orthology):
- Key: -> activation, -| inhibition, => induced expression, =| repressed expression, --- binding, -+- dissociation, ..> indirect effect, -/- lost interaction, ... state change.
- Acetylcholine -> CHRM3
- CHRM3 -> 112395611 [GNAQ]
- 112395611 [GNAQ] -> PLCB2 group (PLCB2, PLCB3, PLCB1, PLCB4)
- PLCB2 group -> Diacylglycerol; D-myo-Inositol 1,4,5-trisphosphate
- Diacylglycerol -> PRKCA/PRKCB/PRKCG
- D-myo-Inositol 1,4,5-trisphosphate -> ITPR1/ITPR2/ITPR3
- CCK is linked to CCKAR (relation type not given)
- CCKAR -> 112395611 [GNAQ]
- CCKAR -> CD38/BST1 (indirect effect)
- CD38/BST1 -> Cyclic ADP-ribose; Nicotinic acid adenine dinucleotide phosphate
- Cyclic ADP-ribose -> RYR2
- Nicotinic acid adenine dinucleotide phosphate -> TPCN2
- Calcium cation ..> KCNQ1
- Calcium cation -> CLCA1 group (CLCA1, CLCA2, CLCA4, 112415094 [CLCA3_4]); KCNMA1
- Calcium cation -> RYR2
- SCTR -> 112402955 [GNAS]/112402987 [GNAS]
- 112402955 [GNAS]/112402987 [GNAS] -> ADCY1 group (ADCY1, ADCY2, ADCY3, ADCY4, ADCY5, ADCY6, ADCY7, ADCY8, ADCY9)
- ADCY1 group -> 3',5'-Cyclic AMP
- 3',5'-Cyclic AMP -> KCNMA1; CFTR (indirect effect)

Genes:
- PLA2G1B (112397346): secretory phospholipase A2 [K01047; EC 3.1.1.4]
- PLA2G12A (112397666): secretory phospholipase A2 [K01047; EC 3.1.1.4]
- PLA2G2E (112402737): secretory phospholipase A2 [K01047; EC 3.1.1.4]
- PLA2G2D (112402738): secretory phospholipase A2 [K01047; EC 3.1.1.4]
- PLA2G5 (112402739): secretory phospholipase A2 [K01047; EC 3.1.1.4]
- PLA2G2C (112402804): secretory phospholipase A2 [K01047; EC 3.1.1.4]
- PLA2G2F (112402805): secretory phospholipase A2 [K01047; EC 3.1.1.4]
- PLA2G12B (112404948): secretory phospholipase A2 [K01047; EC 3.1.1.4]
- PLA2G3 (112415183): secretory phospholipase A2 [K01047; EC 3.1.1.4]
- AMY2A (112403635): alpha-amylase [K01176; EC 3.2.1.1]
- CD38 (112397560): ADP-ribosyl cyclase/cyclic ADP-ribose hydrolase 1 [K01242; EC 3.2.2.6, 2.4.99.20]
- CPB1 (112415903): carboxypeptidase B [K01291; EC 3.4.17.2]
- CPA2 (112411742): carboxypeptidase A2 [K01298; EC 3.4.17.15]
- CPB2 (112406639): carboxypeptidase B2 [K01300; EC 3.4.17.20]
- 112408431: anionic trypsin-like isoform X1 [K01312; EC 3.4.21.4]
- 112408454: trypsin-like [K01312; EC 3.4.21.4]
- 112414336: pancreatic endopeptidase E [K01345; EC 3.4.21.70]
- 112402820: pancreatic elastase II [K01346; EC 3.4.21.71]
- FXYD2 (112403975): sodium/potassium-transporting ATPase subunit gamma isoform X1 [K01538]
- 112403052: LOW QUALITY PROTEIN: sodium/potassium-transporting ATPase subunit alpha-4-like [K01539; EC 7.2.2.13]
- ATP1A2 (112403265): sodium/potassium-transporting ATPase subunit alpha-2 [K01539; EC 7.2.2.13]
- ATP1A1 (112413048): sodium/potassium-transporting ATPase subunit alpha-1 [K01539; EC 7.2.2.13]
- ATP1A3 (112415412): sodium/potassium-transporting ATPase subunit alpha-3 [K01539; EC 7.2.2.13]
- 112390379: LOW QUALITY PROTEIN: sodium/potassium-transporting ATPase subunit beta-3-like [K01540]
- ATP1B4 (112395067): protein ATP1B4 isoform X1 [K01540]
- ATP1B1 (112398037): sodium/potassium-transporting ATPase subunit beta-1 [K01540]
- ATP1B2 (112401933): sodium/potassium-transporting ATPase subunit beta-2 isoform X1 [K01540]
- ATP1B3 (112415895): sodium/potassium-transporting ATPase subunit beta-3 [K01540]
- PRKCA (112410312): protein kinase C alpha type [K02677; EC 2.7.11.13]
- CHRM3 (112410727): muscarinic acetylcholine receptor M3 [K04131]
- CCKAR (112400042): cholecystokinin receptor type A [K04194]
- RAP1A (112413011): ras-related protein Rap-1A isoform X1 [K04353]
- RAC1 (112399896): ras-related C3 botulinum toxin substrate 1 [K04392]
- RHOA (112395211): transforming protein RhoA [K04513]
- SCTR (112409202): secretin receptor [K04588]
- 112402955: guanine nucleotide-binding protein G(s) subunit alpha isoforms XLas-like [K04632]
- 112402987: neuroendocrine secretory protein 55-like [K04632]
- 112395611: guanine nucleotide-binding protein G(q) subunit alpha [K04634]
- KCNQ1 (112402352): potassium voltage-gated channel KQT-like subfamily member 1 [K04926]
- KCNMA1 (112396490): potassium large conductance calcium-activated channel subfamily M alpha member 1 [K04936]
- ITPR1 (112400978): inositol 1,4,5-trisphosphate receptor type 1 isoform X1 [K04958]
- ITPR2 (112391770): inositol 1,4,5-trisphosphate receptor type 2 isoform X1 [K04959]
- ITPR3 (112414026): inositol 1,4,5-trisphosphate receptor type 3 [K04960]
- RYR2 (112410748): ryanodine receptor 2 [K04962]
- TRPC1 (112415902): transient receptor potential cation channel subfamily C member 1 [K04964]
- CLCA1 (112415081): calcium-activated chloride channel regulator 1 [K05027]
- CLCA2 (112415083): calcium-activated chloride channel regulator 2 [K05028]
- CLCA4 (112415076): calcium-activated chloride channel regulator 3/4 [K05030]
- 112415094: calcium-activated chloride channel regulator 3/4 [K05030]
- CFTR (112408186): cystic fibrosis transmembrane conductance regulator [K05031; EC 5.6.1.6]
- CCK (112405665): cholecystokinin [K05226]
- SLC9A1 (112414346): solute carrier family 9 (sodium/hydrogen exchanger), member 1 [K05742]
- ATP2B2 (112396457): P-type Ca2+ transporter type 2B [K05850; EC 7.2.2.10]
- ATP2B4 (112403581): P-type Ca2+ transporter type 2B [K05850; EC 7.2.2.10]
- ATP2B1 (112405850): P-type Ca2+ transporter type 2B [K05850; EC 7.2.2.10]
- ATP2B3 (112406832): P-type Ca2+ transporter type 2B [K05850; EC 7.2.2.10]
- ATP2A3 (112392609): sarcoplasmic/endoplasmic reticulum calcium ATPase 3 isoform X1 [K05853; EC 7.2.2.10]
- ATP2A1 (112399328): sarcoplasmic/endoplasmic reticulum calcium ATPase 1 [K05853; EC 7.2.2.10]
- ATP2A2 (112408746): sarcoplasmic/endoplasmic reticulum calcium ATPase 2 [K05853; EC 7.2.2.10]
- PLCB2 (112391181): 1-phosphatidylinositol 4,5-bisphosphate phosphodiesterase beta-2 isoform X1 [K05858; EC 3.1.4.11]
- PLCB3 (112402291): 1-phosphatidylinositol 4,5-bisphosphate phosphodiesterase beta-3 [K05858; EC 3.1.4.11]
- PLCB1 (112412530): 1-phosphatidylinositol 4,5-bisphosphate phosphodiesterase beta-1 [K05858; EC 3.1.4.11]
- PLCB4 (112412538): 1-phosphatidylinositol 4,5-bisphosphate phosphodiesterase beta-4 [K05858; EC 3.1.4.11]
- RAP1B (112393952): LOW QUALITY PROTEIN: ras-related protein Rap-1b [K07836]
- 112407608: ras-related protein Rap-1b-like [K07836]
- RAB3D (112400184): ras-related protein Rab-3D [K07884]
- RAB27B (112407495): ras-related protein Rab-27B [K07886]
- RAB8A (112414720): ras-related protein Rab-8A [K07901]
- RAB11A (112393093): ras-related protein Rab-11A isoform X1 [K07904]
- ADCY1 (112400149): adenylate cyclase type 1 [K08041; EC 4.6.1.1]
- ADCY2 (112404518): adenylate cyclase type 2 [K08042; EC 4.6.1.1]
- ADCY3 (112412774): adenylate cyclase type 3 isoform X1 [K08043; EC 4.6.1.1]
- ADCY4 (112405010): adenylate cyclase type 4 isoform X1 [K08044; EC 4.6.1.1]
- ADCY5 (112407274): LOW QUALITY PROTEIN: adenylate cyclase type 5 [K08045; EC 4.6.1.1]
- ADCY6 (112394265): adenylate cyclase type 6 [K08046; EC 4.6.1.1]
- ADCY7 (112401228): adenylate cyclase type 7 isoform X1 [K08047; EC 4.6.1.1]
- ADCY8 (112397114): adenylate cyclase type 8 [K08048; EC 4.6.1.1]
- ADCY9 (112409457): adenylate cyclase type 9 [K08049; EC 4.6.1.1]
- CPA1 (112411714): carboxypeptidase A1 [K08779; EC 3.4.17.1]
- CPA3 (112415909): carboxypeptidase A3 [K08780; EC 3.4.17.1]
- CTRL (112391394): chymotrypsin-like protease [K09632; EC 3.4.21.-]
- SLC12A2 (112407762): solute carrier family 12 (sodium/potassium/chloride transporter), member 2 [K10951]
- CEL (112411426): bile salt-activated lipase isoform X1 [K12298; EC 3.1.1.3, 3.1.1.13]
- SLC4A4 (112405623): solute carrier family 4 (sodium bicarbonate cotransporter), member 4 [K13575]
- SLC4A2 (112405890): solute carrier family 4 (anion exchanger), member 2 [K13855]
- PNLIP (112406947): pancreatic triacylglycerol lipase [K14073; EC 3.1.1.3]
- PNLIPRP1 (112406950): pancreatic lipase-related protein 1 [K14074; EC 3.1.1.3]
- 112406949: pancreatic lipase-related protein 2 [K14075; EC 3.1.1.3]
- TPCN2 (112402416): two pore calcium channel protein 2 [K14077]
- SLC26A3 (112397921): solute carrier family 26 (chloride anion exchanger), member 3 [K14078]
- BST1 (112397568): ADP-ribosyl cyclase/cyclic ADP-ribose hydrolase 2 isoform X1 [K18152; EC 3.2.2.6, 2.4.99.20]
- CA2 (112390638): carbonic anhydrase 2 [K18245; EC 4.2.1.1]
- PRKCB (112399411): protein kinase C beta type isoform X1 [K19662; EC 2.7.11.13]
- PRKCG (112397907): protein kinase C gamma type [K19663; EC 2.7.11.13]
